# Valine, leucine and isoleucine degradation - Kaistella faecalis
KEGG pathway cfae00280
Organism: Kaistella faecalis (Prokaryotes > Bacteria > Bacteroidota > Kaistella)
Genes are placed on KEGG's reference pathway by orthology. The organism may not use every step.
Class: Metabolism > Amino acid metabolism

[Propanoyl-CoA metabolism, propanoyl-CoA => succinyl-CoA (module M00741, partly present)]
1) Propanoyl-CoA => (S)-Methylmalonyl-CoA. Reaction R01859. No gene is listed for this step.
2) (S)-Methylmalonyl-CoA <=> (R)-Methylmalonyl-CoA. (R)-Methylmalonyl-CoA <=> (S)-Methylmalonyl-CoA (R02765, EC 5.1.99.1). Catalysed by methylmalonyl-CoA/ethylmalonyl-CoA epimerase: mce (LL667_02720).
3) (R)-Methylmalonyl-CoA <=> Succinyl-CoA (R00833, EC 5.4.99.2). Catalysed by methylmalonyl-CoA mutase: scpA (LL667_07365), LL667_11710.

[Further reactions]
L-Leucine <=> 4-Methyl-2-oxopentanoate. L-Leucine + 2-Oxoglutarate <=> 4-Methyl-2-oxopentanoate + L-Glutamate (R01090, EC 2.6.1.42). Catalysed by branched-chain amino acid aminotransferase: LL667_01005.
4-Methyl-2-oxopentanoate + Thiamin diphosphate => 3-Methyl-1-hydroxybutyl-ThPP. 4-Methyl-2-oxopentanoate + Thiamin diphosphate <=> 3-Methyl-1-hydroxybutyl-ThPP + CO2 (R07601, EC 1.2.4.4). Catalysed by 2-oxoisovalerate dehydrogenase E1 component: LL667_11350.
3-Methyl-1-hydroxybutyl-ThPP + Enzyme N6-(lipoyl)lysine <=> [Dihydrolipoyllysine-residue (2-methylpropanoyl)transferase] S-(3-methylbutanoyl)dihydrolipoyllysine + Thiamin diphosphate (R07602, EC 1.2.4.4). Catalysed by 2-oxoisovalerate dehydrogenase E1 component: LL667_11350.
Enzyme N6-(dihydrolipoyl)lysine => Enzyme N6-(lipoyl)lysine. Enzyme N6-(dihydrolipoyl)lysine + NAD+ <=> Enzyme N6-(lipoyl)lysine + NADH + H+ (R07618, EC 1.8.1.4). Catalysed by dihydrolipoyl dehydrogenase: lpdA (LL667_02215), lpdA (LL667_12075).
3-Methylcrotonyl-CoA => 3-Methylglutaconyl-CoA. ATP + 3-Methylcrotonyl-CoA + HCO3- <=> ADP + Orthophosphate + 3-Methylglutaconyl-CoA (R04138, EC 6.4.1.4). Catalysed by 3-methylcrotonyl-CoA carboxylase beta subunit: LL667_03750.
(S)-3-Hydroxy-3-methylglutaryl-CoA => Acetoacetate. (S)-3-Hydroxy-3-methylglutaryl-CoA <=> Acetyl-CoA + Acetoacetate (R01360, EC 4.1.3.4). Catalysed by hydroxymethylglutaryl-CoA lyase: LL667_07585.
3-Methyl-2-oxobutanoic acid + Thiamin diphosphate => 2-Methyl-1-hydroxypropyl-ThPP. 3-Methyl-2-oxobutanoic acid + Thiamin diphosphate <=> 2-Methyl-1-hydroxypropyl-ThPP + CO2 (R07599, EC 1.2.4.4). Catalysed by 2-oxoisovalerate dehydrogenase E1 component: LL667_11350.
2-Methyl-1-hydroxypropyl-ThPP + Enzyme N6-(lipoyl)lysine <=> [Dihydrolipoyllysine-residue (2-methylpropanoyl)transferase] S-(2-methylpropanoyl)dihydrolipoyllysine + Thiamin diphosphate (R07600, EC 1.2.4.4). Catalysed by 2-oxoisovalerate dehydrogenase E1 component: LL667_11350.
(S)-3-Methyl-2-oxopentanoic acid + Thiamin diphosphate => 2-Methyl-1-hydroxybutyl-ThPP. (S)-3-Methyl-2-oxopentanoic acid + Thiamin diphosphate <=> 2-Methyl-1-hydroxybutyl-ThPP + CO2 (R07603, EC 1.2.4.4). Catalysed by 2-oxoisovalerate dehydrogenase E1 component: LL667_11350.
Enzyme N6-(lipoyl)lysine + 2-Methyl-1-hydroxybutyl-ThPP => [Dihydrolipoyllysine-residue (2-methylpropanoyl)transferase] S-(2-methylbutanoyl)dihydrolipoyllysine + Thiamin diphosphate. 2-Methyl-1-hydroxybutyl-ThPP + Enzyme N6-(lipoyl)lysine <=> [Dihydrolipoyllysine-residue (2-methylpropanoyl)transferase] S-(2-methylbutanoyl)dihydrolipoyllysine + Thiamin diphosphate (R07604, EC 1.2.4.4). Catalysed by 2-oxoisovalerate dehydrogenase E1 component: LL667_11350.
2-Methylacetoacetyl-CoA => Propanoyl-CoA + Acetyl-CoA. Propanoyl-CoA + Acetyl-CoA <=> CoA + 2-Methylacetoacetyl-CoA (R00927, EC 2.3.1.16). Catalysed by acetyl-CoA acyltransferase: LL667_11660.
Acetyl-CoA <=> Acetoacetyl-CoA. 2 Acetyl-CoA <=> CoA + Acetoacetyl-CoA (R00238, EC 2.3.1.16, 2.3.1.9). Catalysed by acetyl-CoA C-acetyltransferase: LL667_11760; acetyl-CoA acyltransferase: LL667_11660.
(S)-Methylmalonate semialdehyde => Methylmalonate. (S)-Methylmalonate semialdehyde + NAD+ + H2O <=> Methylmalonate + NADH + H+ (R03869, EC 1.2.1.3). Catalysed by aldehyde dehydrogenase (NAD+): LL667_10910.
Acetoacetate <=> Acetoacetyl-CoA. Succinyl-CoA + Acetoacetate <=> Succinate + Acetoacetyl-CoA (R00410, EC 2.8.3.5). Catalysed by 3-oxoacid CoA-transferase: LL667_02290; 3-oxoacid CoA-transferase subunit A: LL667_11250; 3-oxoacid CoA-transferase subunit B: LL667_11255.
L-Valine <=> 3-Methyl-2-oxobutanoic acid. L-Valine + 2-Oxoglutarate <=> 3-Methyl-2-oxobutanoic acid + L-Glutamate (R01214, EC 2.6.1.42). Catalysed by branched-chain amino acid aminotransferase: LL667_01005.
L-Isoleucine <=> (S)-3-Methyl-2-oxopentanoic acid. L-Isoleucine + 2-Oxoglutarate <=> (S)-3-Methyl-2-oxopentanoic acid + L-Glutamate (R02199, EC 2.6.1.42). Catalysed by branched-chain amino acid aminotransferase: LL667_01005.
